Protein biosynthesis > ribosome biogenesis > small ribosomal subunit (SSU) > SSU proteome > component RPS28
Digitaria exilis, MapMan bin assignment (PLAZA 5.0)

Identifier: 17.1.3.1.30
Parent bin: Protein biosynthesis > ribosome biogenesis > small ribosomal subunit (SSU) > SSU proteome

Genes assigned to this bin (4):
Dexi9A01G0023670, Dexi9B01G0045370, Dexi9B01G0023100, Dexi9A01G0046070
